Glycerophospholipid metabolism - Mycolicibacillus koreensis
KEGG pathway mkr00564
Organism: Mycolicibacillus koreensis (Prokaryotes > Bacteria > Actinomycetota > Mycolicibacillus)
Genes are placed on KEGG's reference pathway by orthology. The organism may not use every step.
Class: Metabolism > Lipid metabolism

Phosphatidylethanolamine (PE) biosynthesis, PA => PS => PE (module M00093, complete in this genome)
(1) Phosphatidate => CDP-diacylglycerol. CTP + Phosphatidate <=> Diphosphate + CDP-diacylglycerol (R01799, EC 2.7.7.41). Catalysed by phosphatidate cytidylyltransferase: cdsA (MKOR_16700).
(2) CDP-diacylglycerol => Phosphatidylserine. CDP-diacylglycerol + L-Serine <=> CMP + Phosphatidylserine (R01800, EC 2.7.8.8). Catalysed by CDP-diacylglycerol---serine O-phosphatidyltransferase: pssA (MKOR_25960).
(3) Phosphatidylserine => Phosphatidylethanolamine. Phosphatidylserine <=> Phosphatidylethanolamine + CO2 (R02055, EC 4.1.1.65). Catalysed by phosphatidylserine decarboxylase: psd (MKOR_25950).

Further reactions
  1,2-Diacyl-sn-glycerol => Phosphatidate. ATP + 1,2-Diacyl-sn-glycerol <=> ADP + Phosphatidate (R02240, EC 2.7.1.107). Catalysed by diacylglycerol kinase (ATP): MKOR_04640.
  sn-Glycero-3-phosphocholine => sn-Glycerol 3-phosphate + Choline. sn-Glycero-3-phosphocholine + H2O <=> Choline + sn-Glycerol 3-phosphate (R01030, EC 3.1.4.46). Catalysed by glycerophosphoryl diester phosphodiesterase: glpQ1 (MKOR_32640), MKOR_35260.
  sn-Glycerol 3-phosphate <=> Glycerone phosphate. sn-Glycerol 3-phosphate + NAD+ <=> Glycerone phosphate + NADH + H+ (R00842, EC 1.1.1.94). Catalysed by glycerol-3-phosphate dehydrogenase (NAD(P)+): gpsA (MKOR_17440), gpsA2 (MKOR_24060).
  1-Acyl-sn-glycerol 3-phosphate => Phosphatidate. Phosphatidate + CoA <=> 1-Acyl-sn-glycerol 3-phosphate + Acyl-CoA (R02241, EC 2.3.1.51). Catalysed by 1-acyl-sn-glycerol-3-phosphate acyltransferase: MKOR_05440.
  sn-Glycerol 3-phosphate <=> Glycerone phosphate. sn-Glycerol 3-phosphate + NADP+ <=> Glycerone phosphate + NADPH + H+ (R00844, EC 1.1.1.94). Catalysed by glycerol-3-phosphate dehydrogenase (NAD(P)+): gpsA, gpsA2.
  sn-Glycerol 3-phosphate <=> Glycerone phosphate. sn-Glycerol 3-phosphate + FAD <=> Glycerone phosphate + FADH2 (R00848, EC 1.1.5.3). Catalysed by glycerol-3-phosphate dehydrogenase: glpD1 (MKOR_04660), glpD2 (MKOR_20920).
  sn-Glycerol 3-phosphate => 1-Acyl-sn-glycerol 3-phosphate. sn-Glycerol 3-phosphate + Acyl-CoA <=> 1-Acyl-sn-glycerol 3-phosphate + CoA (R00851, EC 2.3.1.15). Catalysed by glycerol-3-phosphate O-acyltransferase: plsB (MKOR_02900).
  sn-Glycero-3-phosphoethanolamine => Ethanolamine + sn-Glycerol 3-phosphate. sn-Glycero-3-phosphoethanolamine + H2O <=> Ethanolamine + sn-Glycerol 3-phosphate (R01470, EC 3.1.4.46). Catalysed by glycerophosphoryl diester phosphodiesterase: glpQ1, MKOR_35260.
  CDP-diacylglycerol => Phosphatidylglycerophosphate. CDP-diacylglycerol + sn-Glycerol 3-phosphate <=> CMP + Phosphatidylglycerophosphate (R01801, EC 2.7.8.5). Catalysed by CDP-diacylglycerol---glycerol-3-phosphate 3-phosphatidyltransferase: pgsA_2 (MKOR_15560).
  CDP-diacylglycerol + Phosphatidylglycerol => Cardiolipin. Phosphatidylglycerol + CDP-diacylglycerol <=> Cardiolipin + CMP (R02030, EC 2.7.8.41). Catalysed by cardiolipin synthase (CMP-forming): MKOR_08200.

Modules complete in this genome
  Phosphatidylethanolamine (PE) biosynthesis, PA => PS => PE (M00093)
